Osmoregulated periplasmic glucan (OPG) biosynthesis in Marinobacter profundi

Class: Glycan metabolism. Proteins placed by automatic annotation (unreviewed entries).

Other members. Genes: CLH61_03870 (A0A2G1UP37), CLH61_03855 (A0A2G1UPA8)
